Osmoregulated periplasmic glucan (OPG) biosynthesis in Sinimarinibacterium flocculans

Class: Glycan metabolism. Proteins placed by automatic annotation (unreviewed entries).

Other members. Genes: C8D93_103133 (A0A318EFN0), C8D93_103241 (A0A318EG21), opgH (C8D93_103134, A0A318EJY0)
